Protoporphyrin-IX biosynthesis in Rhodoferax koreensis

Class: Porphyrin-containing compound metabolism. Proteins placed by automatic annotation (unreviewed entries).

Sub-pathway: 5-aminolevulinate from L-glutamyl-tRNA(Glu)
Step 1 of 2: glutamyl-tRNA reductase (EC 1.2.1.70). Genes: hemA (RD110_21355, A0A1P8K0B1)
  (S)-4-amino-5-oxopentanoate + tRNA(Glu) + NADP(+) = L-glutamyl-tRNA(Glu) + NADPH + H(+) [RHEA:12344]
Step 2 of 2: glutamate-1-semialdehyde 2,1-aminomutase (EC 5.4.3.8). Genes: hemL (RD110_05930, A0A1P8JSQ7)
  (S)-4-amino-5-oxopentanoate = 5-aminolevulinate [RHEA:14265]

Sub-pathway: coproporphyrinogen-III from 5-aminolevulinate
Step 1 of 4: porphobilinogen synthase (EC 4.2.1.24). Genes: RD110_01860 (A0A1P8JQV1)
  2 5-aminolevulinate = porphobilinogen + 2 H2O + H(+) [RHEA:24064]
Step 2 of 4: hydroxymethylbilane synthase (EC 2.5.1.61). Genes: hemC (RD110_06890, A0A1P8JTA4)
  4 porphobilinogen + H2O = hydroxymethylbilane + 4 NH4(+) [RHEA:13185]
Step 3 of 4: uroporphyrinogen-III synthase (EC 4.2.1.75). Genes: RD110_06885 (A0A1P8JT62)
  hydroxymethylbilane = uroporphyrinogen III + H2O [RHEA:18965]
Step 4 of 4: uroporphyrinogen decarboxylase (EC 4.1.1.37). Genes: hemE (RD110_04115, A0A1P8JRX4)
  uroporphyrinogen III + 4 H(+) = coproporphyrinogen III + 4 CO2 [RHEA:19865]

Sub-pathway: protoporphyrinogen-IX from coproporphyrinogen-III (AdoMet route)
Step 1 of 1: coproporphyrinogen dehydrogenase (EC 1.3.98.3). Genes: RD110_08555 (A0A1P8K3H9)
  coproporphyrinogen III + 2 S-adenosyl-L-methionine = protoporphyrinogen IX + 2 5'-deoxyadenosine + 2 L-methionine + 2 CO2 [RHEA:15425]

Sub-pathway: protoporphyrinogen-IX from coproporphyrinogen-III (O2 route)
Step 1 of 1: coproporphyrinogen oxidase (EC 1.3.3.3). Genes: hemF (RD110_13565, A0A1P8JWG7)
  coproporphyrinogen III + O2 + 2 H(+) = protoporphyrinogen IX + 2 CO2 + 2 H2O [RHEA:18257]

Sub-pathway: protoporphyrin-IX from protoporphyrinogen-IX
Step 1 of 1. Genes: RD110_01865 (A0A1P8JQS0)
  protoporphyrinogen IX + 3 A = protoporphyrin IX + 3 AH2 [RHEA:62000]
